Photosynthesis > photophosphorylation > photosystem II > photosynthetic acclimation > non-photochemical quenching (NPQ) > qH-type antenna quenching
Arabidopsis thaliana, MapMan bin assignment (PLAZA 5.0)

Identifier: 1.1.1.5.3.2
Parent bin: Photosynthesis > photophosphorylation > photosystem II > photosynthetic acclimation > non-photochemical quenching (NPQ)
Child terms with annotated genes: Photosynthesis > photophosphorylation > photosystem II > photosynthetic acclimation > non-photochemical quenching (NPQ) > qH-type antenna quenching > NPQ-regulatory lipocalin (LCNP) (1); Photosynthesis > photophosphorylation > photosystem II > photosynthetic acclimation > non-photochemical quenching (NPQ) > qH-type antenna quenching > NPQ-regulatory protein (SOQ1) (1); Photosynthesis > photophosphorylation > photosystem II > photosynthetic acclimation > non-photochemical quenching (NPQ) > qH-type antenna quenching > NPQ-regulatory protein (ROQH1) (1)

Photosynthesis > photophosphorylation > photosystem II > photosynthetic acclimation > non-photochemical quenching (NPQ) > qH-type antenna quenching > NPQ-regulatory lipocalin (LCNP) (1):
CHL

Photosynthesis > photophosphorylation > photosystem II > photosynthetic acclimation > non-photochemical quenching (NPQ) > qH-type antenna quenching > NPQ-regulatory protein (SOQ1) (1):
- AT1G56500 (haloacid dehalogenase-like hydrolase family protein)

Photosynthesis > photophosphorylation > photosystem II > photosynthetic acclimation > non-photochemical quenching (NPQ) > qH-type antenna quenching > NPQ-regulatory protein (ROQH1) (1):
AT4G31530
